Nutrient uptake > nitrogen assimilation > nitrate uptake system > nitrate-CPK-NLP signalling network > transcription factor (NLP6/7)
Asparagus officinalis, MapMan bin assignment (PLAZA 5.0)

Identifier: 25.1.2.4.2
Parent bin: Nutrient uptake > nitrogen assimilation > nitrate uptake system > nitrate-CPK-NLP signalling network

Genes assigned to this bin (1):
- evm.TU.AsparagusV1_01.2950.V1.1
